UMP biosynthesis via de novo pathway in Polaribacter vadi

Class: Pyrimidine metabolism. Proteins placed by automatic annotation (unreviewed entries).

Sub-pathway: (S)-dihydroorotate from bicarbonate
Step 1 of 3: carbamoyl-phosphate synthase (glutamine-hydrolyzing) (EC 6.3.5.5); glutaminase (EC 3.5.1.2). Genes: carA (LPB3_13750, A0A1B8TQL8)
  hydrogencarbonate + L-glutamine + 2 ATP + H2O = carbamoyl phosphate + L-glutamate + 2 ADP + phosphate + 2 H(+) [RHEA:18633]
  L-glutamine + H2O = L-glutamate + NH4(+) [RHEA:15889]
Step 2 of 3: aspartate carbamoyltransferase (EC 2.1.3.2). Genes: pyrB (LPB3_06845, A0A1B8TX22)
  carbamoyl phosphate + L-aspartate = N-carbamoyl-L-aspartate + phosphate + H(+) [RHEA:20013]

Sub-pathway: orotate from (S)-dihydroorotate (quinone route)
Step 1 of 1: dihydroorotate dehydrogenase (quinone) (EC 1.3.5.2). Genes: pyrD (LPB3_04125, A0A1B8U110)
  (S)-dihydroorotate + a quinone = orotate + a quinol [RHEA:30187]

Sub-pathway: UMP from orotate
Step 1 of 2: orotate phosphoribosyltransferase (EC 2.4.2.10). Genes: pyrE (LPB3_05775, A0A1B8TZ15)
  orotidine 5'-phosphate + diphosphate = orotate + 5-phospho-alpha-D-ribose 1-diphosphate [RHEA:10380]
Step 2 of 2: orotidine-5'-phosphate decarboxylase (EC 4.1.1.23). Genes: LPB3_06220 (A0A1B8TZA1)
  orotidine 5'-phosphate + H(+) = UMP + CO2 [RHEA:11596]
